A KEGG organism pathway
Organism: Cajanus cajan (pigeon pea) (Eukaryotes > Plants > Eudicots > Pea family)
Derived from the reference map by orthology, which does not show that the pathway is active here.

Genes
109801372: casein kinase II subunit beta-1 [K03115]
109811801: casein kinase II subunit beta-1 isoform X1 [K03115]
109811828: putative casein kinase II subunit beta-4 [K03115]
109796499: casein kinase II subunit alpha-2 [K03097; EC 2.7.11.1]
109796561: casein kinase II subunit alpha-2 [K03097; EC 2.7.11.1]
109807969: casein kinase II subunit alpha [K03097; EC 2.7.11.1]
109799849: nucleolar protein 6 [K14544]
109789054: uncharacterized protein LOC109789054 [K14545]
109818598: uncharacterized protein LOC109818598 [K14545]
109805784: WD repeat-containing protein 43 [K14546]
109808028: WD repeat-containing protein 43 isoform X1 [K14546]
109808655: WD repeat-containing protein 43 [K14546]
109808223: WD repeat-containing protein PCN isoform X1 [K14548]
109808588: WD repeat-containing protein PCN [K14548]
109796854: protein SLOW WALKER 1 [K14549]
109805082: uncharacterized protein At3g06530 isoform X2 [K14550]
109808242: WD repeat-containing protein 75 isoform X1 [K14552]
109803466: U3 small nucleolar RNA-associated protein 18 homolog [K14553]
109804188: WD repeat-containing protein 36 [K14554]
TOZ (109812258): transducin beta-like protein 3 [K14555]
109797189: WD repeat-containing protein 3 [K14556]
109809788: U3 small nucleolar RNA-associated protein 6 homolog [K14557]
PWP2 (109789232): periodic tryptophan protein 2 [K14558]
109796837: U3 small nucleolar ribonucleoprotein protein MPP10 [K14559]
109806529: U3 small nucleolar ribonucleoprotein protein IMP3 [K14560]
109819325: U3 small nucleolar ribonucleoprotein protein IMP3 [K14560]
IMP4 (109806408): U3 small nucleolar ribonucleoprotein protein IMP4 [K14561]
109795754: mediator of RNA polymerase II transcription subunit 36a [K14563; EC 2.1.1.-]
109813802: mediator of RNA polymerase II transcription subunit 36a [K14563; EC 2.1.1.-]
109801500: nucleolar protein 56 [K14564]
109798655: probable nucleolar protein 5-2 [K14565]
109790111: NHP2-like protein 1 isoform X1 [K12845]
109791563: NHP2-like protein 1 [K12845]
109812106: LOW QUALITY PROTEIN: NHP2-like protein 1 [K12845]
NAP57 (109803290): H/ACA ribonucleoprotein complex subunit 4 [K11131; EC 5.4.99.-]
109794865: H/ACA ribonucleoprotein complex subunit 2-like protein [K11129]
109809157: H/ACA ribonucleoprotein complex subunit 2-like protein [K11129]
109809870: H/ACA ribonucleoprotein complex subunit 2-like protein [K11129]
109802829: putative H/ACA ribonucleoprotein complex subunit 1-like protein 1 [K11128]
NOP10 (109790099): H/ACA ribonucleoprotein complex subunit 3-like protein [K11130]
109798182: rRNA-processing protein FCF1 homolog [K14566]
109817536: rRNA-processing protein FCF1 homolog [K14566]
109812244: uncharacterized protein C57A7.06 [K14567]
109788535: ribosomal RNA small subunit methyltransferase NEP1 [K14568; EC 2.1.1.260]
109790180: ribosomal RNA small subunit methyltransferase nep-1-like [K14568; EC 2.1.1.260]
109790183: ribosomal RNA small subunit methyltransferase NEP1 [K14568; EC 2.1.1.260]
109790185: ribosomal RNA small subunit methyltransferase NEP1 [K14568; EC 2.1.1.260]
109793088: uncharacterized protein LOC109793088 [K14568; EC 2.1.1.260]
109793402: ribosomal RNA small subunit methyltransferase nep-1 isoform X1 [K14568; EC 2.1.1.260]
109805450: ribosomal RNA small subunit methyltransferase NEP1 [K14568; EC 2.1.1.260]
109806179: ribosomal RNA small subunit methyltransferase NEP1 [K14568; EC 2.1.1.260]
109807195: uncharacterized protein LOC109807195 isoform X1 [K14568; EC 2.1.1.260]
109809310: ribosomal RNA small subunit methyltransferase nep-1 isoform X1 [K14568; EC 2.1.1.260]
109800165: ribosome biogenesis protein BMS1 homolog [K14569]
109791806: RNA cytidine acetyltransferase 1 isoform X1 [K14521; EC 2.3.1.-]
109799439: RNA cytidine acetyltransferase 1 [K14521; EC 2.3.1.-]
109812034: probable RNA 3'-terminal phosphate cyclase-like protein [K11108]
POP1 (109811736): uncharacterized protein LOC109811736 [K01164; EC 3.1.26.5]
POP4 (109810926): ribonuclease P protein subunit p29 [K03538; EC 3.1.26.5]
EMB1687 (109793641): probable ribonuclease P/MRP protein subunit POP5 [K03537; EC 3.1.26.5]
GAF1 (109805889): uncharacterized protein LOC109805889 [K03539; EC 3.1.26.5]
109795022: small RNA degrading nuclease 5 isoform X1 [K14570; EC 3.1.-.-]
109806548: small RNA degrading nuclease 3 isoform X1 [K14570; EC 3.1.-.-]
109808219: oligoribonuclease [K13288; EC 3.1.-.-]
XRN3 (109789272): 5'-3' exoribonuclease 3 isoform X1 [K12619; EC 3.1.13.-]
PDE318 (109813013): nucleolar GTP-binding protein 1 [K06943]
109813393: nucleolar GTP-binding protein 1 [K06943]
ATNUG2 (109819352): nuclear/nucleolar GTPase 2 [K14537]
NSN1 (109805254): guanine nucleotide-binding protein-like NSN1 [K14538]
109792366: cell division control protein 48 homolog C [K14571]
109804592: cell division control protein 48 homolog C [K14571]
109805826: cell division control protein 48 homolog C [K14571]
109801768: midasin [K14572]
109798387: RNA-binding protein 28 [K14573]
109801509: uncharacterized protein LOC109801509 [K11883]
109790544: GTP-binding nuclear protein Ran-3 [K07936]
109790546: GTP-binding nuclear protein Ran1B [K07936]
109812112: GTP-binding nuclear protein Ran-3 [K07936]
109815489: GTP-binding nuclear protein Ran1B-like [K07936]
109815491: GTP-binding nuclear protein Ran-3 [K07936]
109815492: GTP-binding nuclear protein Ran-3 [K07936]
109815493: GTP-binding nuclear protein Ran-3 [K07936]
109815983: GTP-binding nuclear protein Ran-3 [K07936]
109815993: uncharacterized protein LOC109815993 [K07936]
109798780: protein EXPORTIN 1A [K14290]
109810867: protein EXPORTIN 1A isoform X1 [K14290]
NMD3 (109809355): 60S ribosomal export protein NMD3 isoform X1 [K07562]
109793600: eukaryotic translation initiation factor 6-2 [K03264]
109813017: eukaryotic translation initiation factor 6-2 isoform X1 [K03264]
109817960: eukaryotic translation initiation factor 6-2 [K03264]
109818504: eukaryotic translation initiation factor 6-2 [K03264]
109818505: eukaryotic translation initiation factor 6-2 [K03264]
109817060: ribosome maturation protein SBDS [K14574]
109787836: elongation factor-like GTPase 1 [K14536; EC 3.6.5.-]
109788972: GTPase LSG1-2 [K14539; EC 3.6.1.-]
109806752: GTPase LSG1-1 isoform X1 [K14539; EC 3.6.1.-]
AAK6 (109815035): adenylate kinase isoenzyme 6 homolog isoform X2 [K18532; EC 2.7.4.3]
109815042: adenylate kinase isoenzyme 6 homolog isoform X1 [K18532; EC 2.7.4.3]
109801998: serine/threonine-protein kinase rio1 [K07178; EC 2.7.11.1]
109787867: serine/threonine-protein kinase rio2 isoform X2 [K07179; EC 2.7.11.1]
109799261: serine/threonine-protein kinase rio2 [K07179; EC 2.7.11.1]
114915552: 18S ribosomal RNA [K01979]
114915307: 5.8S ribosomal RNA [K01986]
114915308: 5.8S ribosomal RNA [K01986]
114915585: 5.8S ribosomal RNA [K01986]
114915641: 5.8S ribosomal RNA [K01986]
114915655: 5.8S ribosomal RNA [K01986]
114915671: 5.8S ribosomal RNA [K01986]
114915586: 28S ribosomal RNA [K01982]
114915642: 28S ribosomal RNA [K01982]
114915348: 5S ribosomal RNA [K01981]
114915349: 5S ribosomal RNA [K01981]
114915350: 5S ribosomal RNA [K01981]
114915351: 5S ribosomal RNA [K01981]
114915352: 5S ribosomal RNA [K01981]
114915353: 5S ribosomal RNA [K01981]
114915354: 5S ribosomal RNA [K01981]
114915359: 5S ribosomal RNA [K01981]
114915363: 5S ribosomal RNA [K01981]
114915364: 5S ribosomal RNA [K01981]
114915365: 5S ribosomal RNA [K01981]
114915454: 5S ribosomal RNA [K01981]
114915457: 5S ribosomal RNA [K01981]
114915629: 5S ribosomal RNA [K01981]
114915630: 5S ribosomal RNA [K01981]
114915631: 5S ribosomal RNA [K01981]
114915632: 5S ribosomal RNA [K01981]
114915636: 5S ribosomal RNA [K01981]
114915637: 5S ribosomal RNA [K01981]
114915638: 5S ribosomal RNA [K01981]
114915639: 5S ribosomal RNA [K01981]
114915667: 5S ribosomal RNA [K01981]
114915756: 5S ribosomal RNA [K01981]
114915757: 5S ribosomal RNA [K01981]
114915763: 5S ribosomal RNA [K01981]
114915773: 5S ribosomal RNA [K01981]
114915784: 5S ribosomal RNA [K01981]
114915795: 5S ribosomal RNA [K01981]
114915793: small nucleolar RNA U3 [K14483]
114915896: small nucleolar RNA U3 [K14483]
114915897: small nucleolar RNA U3 [K14483]
114916227: small nucleolar RNA U3 [K14483]
114916843: small nucleolar RNA U3 [K14483]
114917005: small nucleolar RNA U3 [K14483]
114917006: small nucleolar RNA U3 [K14483]
114917007: small nucleolar RNA U3 [K14483]

The pathway described above: Ribosome biogenesis in eukaryotes - Cajanus cajan (pigeon pea)
KEGG pathway ccaj03008
Class: Genetic Information Processing > Translation
